# Cell wall organisation > cellulose > cellulose-hemicellulose network assembly > regulatory protein (KOBITO)

Organism: Olea europaea
Source: MapMan bin assignment (PLAZA 5.0)

Genes assigned to this bin (3):
- Oeu027348.1
- Oeu014603.1
- Oeu009630.1

Identifier: 21.1.2.3
Parent bin: Cell wall organisation > cellulose > cellulose-hemicellulose network assembly
